Organism: Beta vulgaris subsp. vulgaris
Source: MapMan bin assignment (MapMan store resource 534)

Substrate-to-CDC48 bridging factor (1):
bv8_185480_pcaf

MapMan bin: Protein homeostasis > ubiquitin-proteasome system > membrane-associated protein degradation > inner nuclear membrane-associated protein degradation (INMAD)
Identifier: 19.2.4.5
Parent bin: Protein homeostasis > ubiquitin-proteasome system > membrane-associated protein degradation
Child terms with annotated genes: Protein homeostasis > ubiquitin-proteasome system > membrane-associated protein degradation > inner nuclear membrane-associated protein degradation (INMAD) > substrate-to-CDC48 bridging factor (PUX3/4/5) (1)
